A KEGG organism pathway
Organism: Crassaminicella profunda (Prokaryotes > Bacteria > Clostridia > Crassaminicella)
Projected from a reference pathway through KEGG orthologs, so not all of it need apply to this organism.

## Reaction sequence 1
(1) L-Glutamine => Carbamoyl phosphate. 2 ATP + L-Glutamine + HCO3- + H2O <=> 2 ADP + Orthophosphate + L-Glutamate + Carbamoyl phosphate (R00575, EC 6.3.5.5). Catalysed by carbamoyl-phosphate synthase large subunit: K7H06_14835, carB (K7H06_18485); carbamoyl-phosphate synthase small subunit: carA (K7H06_18490).
(2) Carbamoyl phosphate => N-Carbamoyl-L-aspartate. Carbamoyl phosphate + L-Aspartate <=> Orthophosphate + N-Carbamoyl-L-aspartate (R01397, EC 2.1.3.2). Catalysed by aspartate carbamoyltransferase catalytic subunit: pyrB (K7H06_14985); aspartate carbamoyltransferase regulatory subunit: K7H06_14990.
(3) N-Carbamoyl-L-aspartate <=> (S)-Dihydroorotate. (S)-Dihydroorotate + H2O <=> N-Carbamoyl-L-aspartate (R01993, EC 3.5.2.3). Catalysed by dihydroorotase: K7H06_12100.
(4) (S)-Dihydroorotate <=> Orotate. (S)-Dihydroorotate + NAD+ <=> Orotate + H+ + NADH (R01869, EC 1.3.1.14). Catalysed by dihydroorotate dehydrogenase electron transfer subunit: K7H06_00590; dihydroorotate dehydrogenase (NAD+) catalytic subunit: K7H06_00595.
(5) Orotate + 5-Phospho-alpha-D-ribose 1-diphosphate <=> Orotidine 5'-phosphate. Orotidine 5'-phosphate + Diphosphate <=> Orotate + 5-Phospho-alpha-D-ribose 1-diphosphate (R01870, EC 2.4.2.10). Catalysed by orotate phosphoribosyltransferase: pyrE (K7H06_17395).
(6) Orotidine 5'-phosphate => UMP. Orotidine 5'-phosphate <=> UMP + CO2 (R00965, EC 4.1.1.23). Catalysed by orotidine-5'-phosphate decarboxylase: pyrF (K7H06_00585).

## Reaction sequence 2
(1) UMP <=> UDP. ATP + UMP <=> ADP + UDP (R00158, EC 2.7.4.22). Catalysed by uridylate kinase: pyrH (K7H06_07630).
(2) UDP <=> UTP. ATP + UDP <=> ADP + UTP (R00156, EC 2.7.4.6). Catalysed by nucleoside-diphosphate kinase: ndk (K7H06_10215).
(3) UTP => CTP. ATP + UTP + Ammonia <=> ADP + Orthophosphate + CTP (R00571, EC 6.3.4.2). Catalysed by CTP synthase: K7H06_00090. Alternatively: ATP + UTP + L-Glutamine + H2O <=> ADP + Orthophosphate + CTP + L-Glutamate (R00573, EC 6.3.4.2). Catalysed by CTP synthase: K7H06_00090.
(4) CTP <=> CDP. ATP + CDP <=> ADP + CTP (R00570, EC 2.7.4.6). Catalysed by nucleoside-diphosphate kinase: ndk.

## Reaction sequence 3 (genes listed for only part of it)
(1) UDP => dUDP. Reaction R02018. No gene is listed for this step.
(2) dUDP <=> dUTP. ATP + dUDP <=> ADP + dUTP (R02331, EC 2.7.4.6). Catalysed by nucleoside-diphosphate kinase: ndk.
(3) dUTP => dUMP. dUTP + H2O <=> dUMP + Diphosphate (R02100, EC 3.6.1.23). Catalysed by dUTP diphosphatase: dut (K7H06_07740).
(4) dUMP => dTMP. 5,10-Methylenetetrahydrofolate + dUMP + NADPH + H+ <=> Tetrahydrofolate + dTMP + NADP+ (R06613, EC 2.1.1.148). Catalysed by thymidylate synthase (FAD): thyX (K7H06_16635).
(5) dTMP => dTDP. ATP + dTMP <=> ADP + dTDP (R02094, EC 2.7.4.9). Catalysed by dTMP kinase: K7H06_20325.
(6) dTDP <=> dTTP. ATP + dTDP <=> ADP + dTTP (R02093, EC 2.7.4.6). Catalysed by nucleoside-diphosphate kinase: ndk.

## Further reactions
- 3-Ureidopropionate => beta-Alanine. 3-Ureidopropionate + H2O <=> beta-Alanine + CO2 + Ammonia (R00905, EC 3.5.1.6). Catalysed by beta-ureidopropionase / N-carbamoyl-L-amino-acid hydrolase: K7H06_15375.
- (R)-3-Ureidoisobutyrate => (R)-3-Amino-2-methylpropanoate. (R)-3-Ureidoisobutyrate + H2O <=> (R)-3-Amino-2-methylpropanoate + CO2 + Ammonia (R04666, EC 3.5.1.6). Catalysed by beta-ureidopropionase / N-carbamoyl-L-amino-acid hydrolase: K7H06_15375.
- Uracil => UMP. UMP + Diphosphate <=> Uracil + 5-Phospho-alpha-D-ribose 1-diphosphate (R00966, EC 2.4.2.9). Catalysed by uracil phosphoribosyltransferase: upp (K7H06_00220); pyrimidine operon attenuation protein / uracil phosphoribosyltransferase: pyrR (K7H06_09520).
- UMP => Uridine. UMP + H2O <=> Uridine + Orthophosphate (R00963, EC 3.1.3.5). Catalysed by 5'/3'-nucleotidase: surE (K7H06_08175); 5'-nucleotidase / UDP-sugar diphosphatase: K7H06_16155.
- Uridine => UMP. ATP + Uridine <=> ADP + UMP (R00964, EC 2.7.1.48). Catalysed by uridine kinase: udk (K7H06_08800), K7H06_11195.
- Uracil <=> Pseudouridine 5'-phosphate. Uracil + D-Ribose 5-phosphate <=> Pseudouridine 5'-phosphate + H2O (R01055, EC 4.2.1.70). Catalysed by pseudouridylate synthase: K7H06_01615.
- Uridine => UMP. UTP + Uridine <=> UDP + UMP (R00967). Catalysed by uridine kinase: udk, K7H06_11195.
- Uridine => UMP. GTP + Uridine <=> GDP + UMP (R00968, EC 2.7.1.48). Catalysed by uridine kinase: udk, K7H06_11195.
- Uridine => UMP. ITP + Uridine <=> IDP + UMP (R00970). Catalysed by uridine kinase: udk, K7H06_11195.
- Uridine <=> Uracil. Uridine + Orthophosphate <=> Uracil + alpha-D-Ribose 1-phosphate (R01876, EC 2.4.2.2). Catalysed by pyrimidine-nucleoside phosphorylase: K7H06_05610; purine/pyrimidine-nucleoside phosphorylase: K7H06_19495.
- Uridine => UMP. dGTP + Uridine <=> dGDP + UMP (R01880). Catalysed by uridine kinase: udk, K7H06_11195.
- Uridine => UMP. dTTP + Uridine <=> dTDP + UMP (R02097). Catalysed by uridine kinase: udk, K7H06_11195.
- Uridine => UMP. dCTP + Uridine <=> dCDP + UMP (R02327). Catalysed by uridine kinase: udk, K7H06_11195.
- Uridine => UMP. dUTP + Uridine <=> dUDP + UMP (R02332). Catalysed by uridine kinase: udk, K7H06_11195.
- dUMP => dUDP. ATP + dUMP <=> ADP + dUDP (R02098, EC 2.7.4.9). Catalysed by dTMP kinase: K7H06_20325.
- dUMP => Deoxyuridine. dUMP + H2O <=> Deoxyuridine + Orthophosphate (R02102, EC 3.1.3.5). Catalysed by 5'/3'-nucleotidase: surE; 5'-nucleotidase / UDP-sugar diphosphatase: K7H06_16155.
- Deoxyuridine => dUMP. ATP + Deoxyuridine <=> ADP + dUMP (R02099, EC 2.7.1.21). Catalysed by thymidine kinase: K7H06_05225.
- Deoxyuridine <=> Uracil. Deoxyuridine + Orthophosphate <=> Uracil + 2-Deoxy-D-ribose 1-phosphate (R02484, EC 2.4.2.2). Catalysed by pyrimidine-nucleoside phosphorylase: K7H06_05610.
- dTMP => Thymidine. dTMP + H2O <=> Thymidine + Orthophosphate (R01569, EC 3.1.3.5). Catalysed by 5'/3'-nucleotidase: surE; 5'-nucleotidase / UDP-sugar diphosphatase: K7H06_16155.
- Thymidine => dTMP. ATP + Thymidine <=> ADP + dTMP (R01567, EC 2.7.1.21). Catalysed by thymidine kinase: K7H06_05225.
- Thymidine <=> Thymine + 2-Deoxy-D-ribose 1-phosphate. Thymidine + Orthophosphate <=> Thymine + 2-Deoxy-D-ribose 1-phosphate (R01570, EC 2.4.2.2). Catalysed by pyrimidine-nucleoside phosphorylase: K7H06_05610; purine/pyrimidine-nucleoside phosphorylase: K7H06_19495.
- dTTP => dTMP. dTTP + H2O <=> dTMP + Diphosphate (R11323, EC 3.6.1.-). Catalysed by nucleoside triphosphate pyrophosphatase: K7H06_06680.
- UTP => UMP. UTP + H2O <=> UMP + Diphosphate (R00662, EC 3.6.1.-). Catalysed by nucleoside triphosphate pyrophosphatase: K7H06_06680.
- UTP => dUTP. UTP + Formate <=> dUTP + CO2 + H2O (R11635, EC 1.1.98.6). Catalysed by ribonucleoside-triphosphate reductase (formate): K7H06_17390.
- CTP => CMP. CTP + H2O <=> CMP + Diphosphate (R00515, EC 3.6.1.-). Catalysed by nucleoside triphosphate pyrophosphatase: K7H06_06680.
- Cytosine <=> Cytidine. Cytidine + Orthophosphate <=> Cytosine + alpha-D-Ribose 1-phosphate (R02296, EC 2.4.2.2). Catalysed by pyrimidine-nucleoside phosphorylase: K7H06_05610; purine/pyrimidine-nucleoside phosphorylase: K7H06_19495.
- Cytidine => CMP. ATP + Cytidine <=> ADP + CMP (R00513, EC 2.7.1.48). Catalysed by uridine kinase: udk, K7H06_11195.
- CMP => Cytidine. CMP + H2O <=> Cytidine + Orthophosphate (R00511, EC 3.1.3.5). Catalysed by 5'/3'-nucleotidase: surE; 5'-nucleotidase / UDP-sugar diphosphatase: K7H06_16155.
- Cytidine => CMP. UTP + Cytidine <=> UDP + CMP (R00516). Catalysed by uridine kinase: udk, K7H06_11195.
- CMP <=> CDP. ATP + CMP <=> ADP + CDP (R00512, EC 2.7.4.25). Catalysed by CMP/dCMP kinase: cmk (K7H06_08215).
- dCDP <=> dCTP. ATP + dCDP <=> ADP + dCTP (R02326, EC 2.7.4.6). Catalysed by nucleoside-diphosphate kinase: ndk.
- dCMP => dUMP. dCMP + H2O <=> dUMP + Ammonia (R01663, EC 3.5.4.12). Catalysed by dCMP deaminase: K7H06_00225.
- dCMP => Deoxycytidine. dCMP + H2O <=> Deoxycytidine + Orthophosphate (R01664, EC 3.1.3.5). Catalysed by 5'/3'-nucleotidase: surE; 5'-nucleotidase / UDP-sugar diphosphatase: K7H06_16155.
- dCMP <=> dCDP. ATP + dCMP <=> ADP + dCDP (R01665, EC 2.7.4.25). Catalysed by CMP/dCMP kinase: cmk.
- 2'-Deoxy-5-hydroxymethylcytidine-5'-diphosphate => 2'-Deoxy-5-hydroxymethylcytidine-5'-triphosphate. 2'-Deoxy-5-hydroxymethylcytidine-5'-diphosphate + ATP <=> 2'-Deoxy-5-hydroxymethylcytidine-5'-triphosphate + ADP (R00139, EC 2.7.4.6). Catalysed by nucleoside-diphosphate kinase: ndk.
- Deoxycytidine => Deoxyuridine. Deoxycytidine + H2O <=> Deoxyuridine + Ammonia (R02485, EC 3.5.4.5). Catalysed by cytidine deaminase: K7H06_06450, K7H06_15225.
- Cytidine => CMP. GTP + Cytidine <=> GDP + CMP (R00517, EC 2.7.1.48). Catalysed by uridine kinase: udk, K7H06_11195.
- Cytidine => CMP. dATP + Cytidine <=> dADP + CMP (R01548). Catalysed by uridine kinase: udk, K7H06_11195.
- Cytidine => Uridine. Cytidine + H2O <=> Uridine + Ammonia (R01878, EC 3.5.4.5). Catalysed by cytidine deaminase: K7H06_06450, K7H06_15225.
- Cytidine => CMP. dGTP + Cytidine <=> dGDP + CMP (R02091). Catalysed by uridine kinase: udk, K7H06_11195.
- Cytidine => CMP. dCTP + Cytidine <=> dCDP + CMP (R02371). Catalysed by uridine kinase: udk, K7H06_11195.
- Cytidine => CMP. dUTP + Cytidine <=> dUDP + CMP (R02372). Catalysed by uridine kinase: udk, K7H06_11195.
- CTP => dCTP. CTP + Formate <=> dCTP + CO2 + H2O (R11636, EC 1.1.98.6). Catalysed by ribonucleoside-triphosphate reductase (formate): K7H06_17390.
- Pseudouridine => Pseudouridine 5'-phosphate. ATP + Pseudouridine <=> ADP + Pseudouridine 5'-phosphate (R03315, EC 2.7.1.83). Catalysed by pseudouridine kinase: K7H06_01620.
- 3'-UMP => Uridine. 3'-UMP + H2O <=> Uridine + Orthophosphate (R01877, EC 3.1.3.6). Catalysed by 5'/3'-nucleotidase: surE.
- 3'-CMP => Cytidine. 3'-CMP + H2O <=> Cytidine + Orthophosphate (R02370, EC 3.1.3.6). Catalysed by 5'/3'-nucleotidase: surE.

## Compounds on the reference map, across all species
UDP; DNA; RNA; CMP; CTP; L-Glutamine; UTP; Urea; beta-Alanine; UMP; Uracil; CDP; 5-Phospho-alpha-D-ribose 1-diphosphate; Carbamoyl phosphate; Thymine; Thymidine; 3-Oxopropanoate; dCMP; Orotate; Uridine; (S)-Dihydroorotate; dTDP; dTMP; dUMP; Cytosine; Malonate; 5,6-Dihydrouracil; N-Carbamoyl-L-aspartate; dCTP; dTTP; dUTP; Cytidine; Deoxyuridine; 2-Deoxy-D-ribose 1-phosphate; dCDP; Barbiturate; Deoxycytidine; 3',5'-Cyclic CMP; 3-Hydroxypropanoate; Orotidine 5'-phosphate; Pseudouridine 5'-phosphate; (R)-3-Amino-2-methylpropanoate; dUDP; 3'-UMP; Carbamate; Pseudouridine; Methylmalonate; 2',3'-Cyclic CMP; 2',3'-Cyclic UMP; 5-Methylcytosine; 3-Ureidopropionate; 5-Hydroxymethyldeoxycytidylate; 5-Methylbarbiturate; 3'-CMP; P1,P4-Bis(5'-uridyl) tetraphosphate; 2'-Deoxy-5-hydroxymethylcytidine-5'-diphosphate; 2'-Deoxy-5-hydroxymethylcytidine-5'-triphosphate; 3-Oxo-3-ureidopropanoate; (Z)-3-Ureidoacrylate peracid; (Z)-3-Peroxyaminoacrylate; Aminoacrylate; Ureidoacrylate; 3-Oxo-3-ureidoisobutyrate; (R)-5,6-Dihydrothymine; (R)-3-Ureidoisobutyrate; 3',5'-Cyclic UMP

Name of this pathway: Pyrimidine metabolism - Crassaminicella profunda
KEGG pathway cprf00240
Class: Metabolism > Nucleotide metabolism

## Modules complete in this genome
- De novo pyrimidine biosynthesis, glutamine (+ PRPP) => UMP (M00051)
- Pyrimidine ribonucleotide biosynthesis, UMP => UDP/UTP,CDP/CTP (M00052)

## Related pathways
- Pentose phosphate pathway; Arginine biosynthesis; Alanine, aspartate and glutamate metabolism; Valine, leucine and isoleucine degradation; beta-Alanine metabolism
